A KEGG organism pathway
Organism: Lichenostomus cassidix (helmeted honeyeater)
Projected from a reference pathway through KEGG orthologs, so not all of it need apply to this organism.
Only part of this genome's gene assignments is listed here.

Reactions:
- Propanoyl-CoA <=> Propenoyl-CoA. Propanoyl-CoA + Oxygen <=> Propenoyl-CoA + Hydrogen peroxide (R12356, EC 1.3.3.6). Catalysed by acyl-CoA oxidase: ACOX1 (146429599), ACOX3 (146438769).
- Propenoyl-CoA <=> 3-Hydroxypropionyl-CoA. 3-Hydroxypropionyl-CoA <=> Propenoyl-CoA + H2O (R03045, EC 4.2.1.17). Catalysed by enoyl-CoA hydratase / 3-hydroxyacyl-CoA dehydrogenase / 3,2-trans-enoyl-CoA isomerase: EHHADH (146433534).
- 3-Hydroxypropionyl-CoA <=> 3-Hydroxypropanoate. 3-Hydroxypropanoate + CoA <=> 3-Hydroxypropionyl-CoA + H2O (R03158, EC 3.1.2.4). Catalysed by 3-hydroxyisobutyryl-CoA hydrolase: HIBCH (146434463).
- Carnosine => beta-Alanine + L-Histidine. Carnosine + H2O <=> beta-Alanine + L-Histidine (R01166, EC 3.4.13.20). Catalysed by beta-Ala-His dipeptidase: CNDP1 (146441796).
- beta-Alanyl-N(pi)-methyl-L-histidine => beta-Alanine. beta-Alanyl-N(pi)-methyl-L-histidine + H2O <=> beta-Alanine + N(pi)-Methyl-L-histidine (R03288, EC 3.4.13.20). Catalysed by beta-Ala-His dipeptidase: CNDP1.
- 3-Aminopropanal => beta-Alanine. 3-Aminopropanal + NAD+ + H2O <=> beta-Alanine + NADH + H+ (R00904, EC 1.2.1.3). Catalysed by aldehyde dehydrogenase family 9 member A1: ALDH9A1 (146434141).
- 4-Aminobutyraldehyde => 4-Aminobutanoate. 4-Aminobutyraldehyde + NAD+ + H2O <=> 4-Aminobutanoate + NADH + H+ (R02549, EC 1.2.1.3). Catalysed by aldehyde dehydrogenase family 9 member A1: ALDH9A1.
- 1,3-Diaminopropane => 3-Aminopropanal. 1,3-Diaminopropane + Oxygen + H2O <=> 3-Aminopropanal + Ammonia + Hydrogen peroxide (R03139, EC 1.4.3.21). Catalysed by primary-amine oxidase: LOC146426544 (146426544), LOC146426545 (146426545).

This pathway is beta-Alanine metabolism - Lichenostomus cassidix (helmeted honeyeater).
KEGG pathway lcai00410
Class: Metabolism > Metabolism of other amino acids
